Organism: Exophiala aquamarina CBS 119918. Proteins placed by automatic annotation (unreviewed entries).

Sub-pathway: sulfite from sulfate
Step 1 of 3: sulfate adenylyltransferase (EC 2.7.7.4); adenylyl-sulfate kinase (EC 2.7.1.25). Genes: MET3 (A1O9_12788, A0A072NTG7)
  sulfate + ATP + H(+) = adenosine 5'-phosphosulfate + diphosphate [RHEA:18133]
  adenosine 5'-phosphosulfate + ATP = 3'-phosphoadenylyl sulfate + ADP + H(+) [RHEA:24152]
Step 2 of 3: adenylyl-sulfate kinase (EC 2.7.1.25). Genes: A1O9_07399 (A0A072PAU2)
  adenosine 5'-phosphosulfate + ATP = 3'-phosphoadenylyl sulfate + ADP + H(+) [RHEA:24152]

Pathway: hydrogen sulfide biosynthesis (sulfur metabolism) in Exophiala aquamarina CBS 119918.
